EMBL GEMs Photobacterium marinum AK15: Fatty Acid Metabolism
Organism: Photobacterium marinum AK15
5 reactions and 4 genes.
The model file names no subsystems; reactions are grouped by the subsystem or pathway that their identifiers have in BiGG, VMH, KEGG or MetaCyc, so a group may be only a fragment of its pathway.

- ATP + 7 CoA + 6 FAD + 6 H2O + 6 NAD+ + Tetradecanoate (n-C14:0) → 7 Acetyl-CoA + AMP + 6 FADH2 + 6 H+ + 6 NADH + Diphosphate in the cytosol. Fatty acid oxidation (tetradecanoate), encoded by WP_007461785.1 and WP_007468337.1 and WP_007468654.1 and WP_007468656.1.
- H2O + Phosphatidylethanolamine (dihexadecanoyl, n-C16:0) → 2-Acyl-sn-glycero-3-phosphoethanolamine (n-C16:0) + H+ + Hexadecanoate (n-C16:0) in the cytosol. PLIPA1E160 (EC 3.1.1.32), no gene assigned.
- ATP + 8 CoA + 7 FAD + 7 H2O + Hexadecanoate (n-C16:0) + 7 NAD+ → 8 Acetyl-CoA + AMP + 7 FADH2 + 7 H+ + 7 NADH + Diphosphate in the cytosol. Fatty acid oxidation (n-C16:0), encoded by WP_007461785.1 and WP_007468337.1 and WP_007468654.1 and WP_007468656.1.
- H2O + Phosphatidylethanolamine (dioctadecanoyl, n-C18:0) → 2-Acyl-sn-glycero-3-phosphoethanolamine (n-C18:0) + H+ + Octadecanoate (n-C18:0) in the cytosol. PLIPA1E180 (EC 3.1.1.32), no gene assigned.
- ATP + 9 CoA + 8 FAD + 8 H2O + 8 NAD+ + Octadecanoate (n-C18:0) → 9 Acetyl-CoA + AMP + 8 FADH2 + 8 H+ + 8 NADH + Diphosphate in the cytosol. Fatty acid oxidation (octadecanoate), encoded by WP_007461785.1 and WP_007468337.1 and WP_007468654.1 and WP_007468656.1.

Genes: WP_007461785.1, WP_007468337.1, WP_007468654.1, WP_007468656.1